L-tryptophan biosynthesis in Rhodopirellula europaea 6C

Class: Amino-acid biosynthesis. Proteins placed by automatic annotation (unreviewed entries).

Sub-pathway: L-tryptophan from chorismate
Step 1 of 5: anthranilate synthase (EC 4.1.3.27). Genes: trpE (RE6C_05626, M2AVR4)
  chorismate + L-glutamine = anthranilate + pyruvate + L-glutamate + H(+) [RHEA:21732]
Step 2 of 5: anthranilate phosphoribosyltransferase (EC 2.4.2.18). Genes: trpD (RE6C_03625, M2B0B2)
  N-(5-phospho-beta-D-ribosyl)anthranilate + diphosphate = 5-phospho-alpha-D-ribose 1-diphosphate + anthranilate [RHEA:11768]
Step 3 of 5: phosphoribosylanthranilate isomerase (EC 5.3.1.24). Genes: trpF (RE6C_02131, M2AJ50)
  N-(5-phospho-beta-D-ribosyl)anthranilate = 1-(2-carboxyphenylamino)-1-deoxy-D-ribulose 5-phosphate [RHEA:21540]
Step 4 of 5: indole-3-glycerol-phosphate synthase (EC 4.1.1.48). Genes: trpC (RE6C_05364, M2A3T5)
  1-(2-carboxyphenylamino)-1-deoxy-D-ribulose 5-phosphate + H(+) = (1S,2R)-1-C-(indol-3-yl)glycerol 3-phosphate + CO2 + H2O [RHEA:23476]
Step 5 of 5: tryptophan synthase (EC 4.2.1.20). Genes: RE6C_05663 (M2AVM7), trpA (RE6C_01334, M2AZ27), trpB (RE6C_01073, M2B920)
  (1S,2R)-1-C-(indol-3-yl)glycerol 3-phosphate + L-serine = D-glyceraldehyde 3-phosphate + L-tryptophan + H2O [RHEA:10532]
